S-adenosyl-L-methionine biosynthesis in Blautia obeum A2-162

Class: Amino-acid biosynthesis. Proteins placed by automatic annotation (unreviewed entries).

Sub-pathway: S-adenosyl-L-methionine from L-methionine
Step 1 of 1: methionine adenosyltransferase (EC 2.5.1.6). Genes: metK (CK5_11120, D4LY88)
  L-methionine + ATP + H2O = S-adenosyl-L-methionine + phosphate + diphosphate [RHEA:21080]
